L-cysteine biosynthesis in Virgisporangium aliadipatigenens

Class: Amino-acid biosynthesis. Proteins placed by automatic annotation (unreviewed entries).

Sub-pathway: L-cysteine from L-homocysteine and L-serine
Step 1 of 2: cystathionine beta-synthase (EC 4.2.1.22). Genes: Val02_17270 (A0A8J3YJ27)
  L-homocysteine + L-serine = L,L-cystathionine + H2O [RHEA:10112]
